Organism: Cryobacterium arcticum PAMC 27867, genome GCF_001679725.1 (Actinomycetota); 7 of 8 orthologous groups of one pathway present.

- Zwf, Glucose-6-phosphate dehydrogenase (COG0364; EC 1.1.1.49): PA27867_RS02860 (WP_066592929.1, 455 aa), PA27867_RS09090 (WP_066595491.1, 513 aa)
- Pgl, 6-phosphogluconolactonase (COG0363; EC 3.1.1.31): PA27867_RS09100 (WP_066595495.1, 256 aa), PA27867_RS15595 (WP_066597873.1, 261 aa), PA27867_RS15685 (WP_066597908.1, 259 aa)
- Gnd, 6-phosphogluconate dehydrogenase (COG0362; EC 1.1.1.44): PA27867_RS12005 (WP_257783370.1, 483 aa)
- Rpe, Ribulose-5-phosphate 3-epimerase (COG0036; EC 5.1.3.1): PA27867_RS09265 (WP_066595603.1, 222 aa)
- RpiB, Ribose 5-phosphate isomerase B (COG0698; EC 5.3.1.6): PA27867_RS10055 (WP_066595984.1, 162 aa)
- TktA, Transketolase (COG0021; EC 2.2.1.1): PA27867_RS09075 (WP_066595481.1, 697 aa), PA27867_RS13095 (WP_066597027.1, 693 aa)
- TalB, Transaldolase (COG0176; EC 2.2.1.2): PA27867_RS09080 (WP_066595483.1, 370 aa)
Not found in this genome: RpiA (COG0120)

Pathway or system: Pentose phosphate pathway.
